A KEGG organism pathway
Organism: Theileria parva (Eukaryotes > Protists > Alveolates > Apicomplexans)
Derived from the reference map by orthology, which does not show that the pathway is active here.

Interactions and regulation (reference wiring, genes placed by orthology):
- Key: -> activation, -| inhibition, => induced expression, =| repressed expression, --- binding, -+- dissociation, ..> indirect effect, -/- lost interaction, ... state change.
- TP01_0395 [CHMP1] --- TP03_0351 [VPS4]; TP02_0665 [CHMP2A]

Genes:
- TP02_0200: phosphatidylinositol-4-phosphate 5-kinase [K00889; EC 2.7.1.68]
- TP02_0054: hypothetical protein [K00889; EC 2.7.1.68]
- TP03_0480: clathrin heavy chain [K04646]
- TP03_0146: hypothetical protein [K11824]
- TP01_0660: adaptin medium chain [K11826]
- TP02_0416: clathrin assembly protein [K11827]
- TP02_0934: hypothetical protein [K12472]
- TP02_0148: heat shock protein 70 [K03283]
- TP04_0799: hypothetical protein [K18467]
- TP04_0783: vacuolar sorting protein 26 [K18466]
- TP01_0794: vacuolar sorting protein 35 [K18468]
- TP03_0666: small GTP-binding protein Rab7 [K07897; EC 3.6.5.2]
- TP01_0734: hypothetical protein [K12183]
- TP01_0691: hypothetical protein [K12184]
- TP04_0045: hypothetical protein [K12188]
- TP01_0962: hypothetical protein [K12190]
- TP03_0505: hypothetical protein [K12189]
- TP04_0143: hypothetical protein [K12194]
- TP03_0791: hypothetical protein [K12194]
- TP02_0665: hypothetical protein [K12191]
- TP03_0351: vacuolar sorting protein 4 [K12196]
- TP01_0395: hypothetical protein [K12197]
- TP04_0138: hypothetical protein [K19367]
- TP04_0575: hypothetical protein [K07889]
- TP03_0567: vacuolar sorting protein 45 [K12479]
- TP01_0136: ADP-ribosylation factor GTPase-activating protein [K12486]
- TP01_0810: ADP-ribosylation factor GTPase-activating protein [K12492]
- TP01_1104: hypothetical protein [K12492]
- TP04_0875: hypothetical protein [K18443]
- TP02_0245: ADP-ribosylation factor [K07937]

Compounds on the reference map, across all species:
GDP; GTP; 1-Phosphatidyl-1D-myo-inositol 3-phosphate; 1-Phosphatidyl-D-myo-inositol 4,5-bisphosphate; Phosphatidylinositol-3,4,5-trisphosphate; 1-Phosphatidyl-1D-myo-inositol 3,5-bisphosphate

Name of this pathway: Endocytosis - Theileria parva
KEGG pathway tpv04144
Class: Cellular Processes > Transport and catabolism

Endocytosis is a mechanism for cells to remove ligands, nutrients, and plasma membrane (PM) proteins, and lipids from the cell surface, bringing them into the cell interior. Transmembrane proteins entering through clathrin-dependent endocytosis (CDE) have sequences in their cytoplasmic domains that bind to the APs (adaptor-related protein complexes) and enable their rapid removal from the PM. In addition to APs and clathrin, there are numerous accessory proteins including dynamin. Depending on the various proteins that enter the endosome membrane, these cargoes are sorted to distinct destinations. Some cargoes, such as nutrient receptors, are recycled back to the PM. Ubiquitylated membrane proteins, such as activated growth-factor receptors, are sorted into intraluminal vesicles and eventually end up in the lysosome lumen via multivesicular endosomes (MVEs). There are distinct mechanisms of clathrin-independent endocytosis (CIE) depending upon the cargo and the cell type.

Related pathways:
- Phosphatidylinositol signaling system; SNARE interactions in vesicular transport
